# Streptomyces sp. PLM4

Carbohydrate-active enzymes of this genome, by CAZy family (locus or protein name [GenBank protein]).
Taxonomy ID: 2929798
Lineage: cellular organisms; Bacteria; Bacillati; Actinomycetota; Actinomycetes; Kitasatosporales; Streptomycetaceae; Streptomyces; unclassified Streptomyces
Glycoside Hydrolases (GH) in 87 proteins; GlycosylTransferases (GT) in 48 proteins; Polysaccharide Lyases (PL) in 1 proteins; Carbohydrate Esterases (CE) in 9 proteins; Auxiliary Activitys (AA) in 4 proteins; Carbohydrate-Binding Modules (CBM) in 31 proteins

GH1 (4): MTP06_40110 [BDH70562.1]; MTP06_03520 [BDH66903.1]; MTP06_21020 [BDH68653.1]; MTP06_18000 [BDH68351.1]
GH2 (1): MTP06_54470 [BDH71998.1]
GH2+CBM42 (1): MTP06_43030 [BDH70854.1]
GH3 (6): MTP06_14780 [BDH68029.1]; MTP06_61250 [BDH72676.1]; MTP06_60650 [BDH72616.1]; MTP06_17440 [BDH68295.1]; MTP06_44170 [BDH70968.1]; MTP06_58070 [BDH72358.1]
GH4 (2): MTP06_16890 [BDH68240.1]; MTP06_15790 [BDH68130.1]
GH5 (1): MTP06_61240 [BDH72675.1]
GH6 (2): MTP06_42420 [BDH70793.1]; MTP06_45700 [BDH71121.1]
GH6+CBM3 (1): MTP06_37830 [BDH70334.1]
GH13 (6): MTP06_45990 (Glge1) [BDH71150.1]; MTP06_49690 [BDH71520.1]; MTP06_52610 [BDH71812.1]; MTP06_52640 [BDH71815.1]; MTP06_13350 [BDH67886.1]; MTP06_45980 [BDH71149.1]
GH13+CBM20 (1): MTP06_13330 [BDH67884.1]
GH15 (2): MTP06_50500 [BDH71601.1]; MTP06_09280 [BDH67479.1]
GH16 (1): MTP06_57380 [BDH72289.1]
GH18 (3): MTP06_18790 [BDH68430.1]; MTP06_48290 [BDH71380.1]; MTP06_05620 [BDH67113.1]
GH19 (2): MTP06_51620 [BDH71713.1]; MTP06_60120 [BDH72563.1]
GH20 (2): MTP06_41580 [BDH70709.1]; MTP06_20440 [BDH68595.1]
GH23 (1): MTP06_27640 [BDH69315.1]
GH25 (3): MTP06_46160 [BDH71167.1]; MTP06_57600 [BDH72311.1]; MTP06_44790 [BDH71030.1]
GH31 (1): MTP06_05290 (fragment) [BDH67080.1]
GH32 (2): MTP06_53850 (LevB) [BDH71936.1]; MTP06_53800 [BDH71931.1]
GH33 (1): MTP06_02110 [BDH66762.1]
GH39 (1): MTP06_08730 [BDH67424.1]
GH43 (1): MTP06_45040 [BDH71055.1]
GH46 (2): MTP06_53720 [BDH71923.1]; MTP06_11200 [BDH67671.1]
GH63 (1): MTP06_15360 [BDH68087.1]
GH64 (1): MTP06_56510 [BDH72202.1]
GH65 (1): MTP06_60690 [BDH72620.1]
GH65+CBM32 (1): MTP06_42730 [BDH70824.1]
GH77 (1): MTP06_16810 [BDH68232.1]
GH81 (1): MTP06_52140 [BDH71765.1]
GH84 (1): MTP06_38940 [BDH70445.1]
GH84+CBM32 (1): MTP06_16830 [BDH68234.1]
GH87 (1): MTP06_51090 [BDH71660.1]
GH114 (1): MTP06_51630 [BDH71714.1]
GH158+CBM32 (1): MTP06_60630 [BDH72614.1]
GH171 (1): MTP06_08440 [BDH67395.1]
GH176 (1): MTP06_15370 [BDH68088.1]
GH178 (1): MTP06_14210 [BDH67972.1]
GH183 (1): MTP06_20410 [BDH68592.1]
GH184 (2): MTP06_43160 [BDH70867.1]; MTP06_61110 [BDH72662.1]
GH193 (1): MTP06_02030 [BDH66754.1]
GHnc (9): MTP06_18540 [BDH68405.1]; MTP06_09550 [BDH67506.1]; MTP06_43610 [BDH70912.1]; MTP06_14290 [BDH67980.1]; MTP06_04580 [BDH67009.1]; MTP06_10940 [BDH67645.1]; MTP06_20010 [BDH68552.1]; MTP06_60610 [BDH72612.1]; MTP06_50750 [BDH71626.1]
GHnc+CBM50 (4): MTP06_09060 [BDH67457.1]; MTP06_39760 [BDH70527.1]; MTP06_03220 [BDH66873.1]; MTP06_39770 [BDH70528.1]
GT1 (2): MTP06_15830 [BDH68134.1]; MTP06_00710 [BDH66622.1]
GT2 (11): MTP06_41160 [BDH70667.1]; MTP06_20230 [BDH68574.1]; MTP06_08660 [BDH67417.1]; MTP06_41130 [BDH70664.1]; MTP06_28310 [BDH69382.1]; MTP06_34130 (GtrB) [BDH69964.1]; MTP06_05560 [BDH67107.1]; MTP06_35350 [BDH70086.1]; MTP06_42440 [BDH70795.1]; MTP06_45680 [BDH71119.1]; MTP06_20380 [BDH68589.1]
GT4 (10): MTP06_43580 [BDH70909.1]; MTP06_50280 [BDH71579.1]; MTP06_56520 (fragment) [BDH72203.1]; MTP06_26270 (MshA) [BDH69178.1]; MTP06_06490 [BDH67200.1]; MTP06_12330 [BDH67784.1]; MTP06_41150 [BDH70666.1]; MTP06_09310 [BDH67482.1]; MTP06_14230 [BDH67974.1]; MTP06_09050 [BDH67456.1]
GT20 (1): MTP06_35790 [BDH70130.1]
GT28 (2): MTP06_11810 (MurG) [BDH67732.1]; MTP06_59660 [BDH72517.1]
GT35 (1): MTP06_46020 [BDH71153.1]
GT39 (1): MTP06_38910 [BDH70442.1]
GT51 (4): MTP06_30210 [BDH69572.1]; MTP06_18440 [BDH68395.1]; MTP06_42210 [BDH70772.1]; MTP06_32840 [BDH69835.1]
GT81 (1): MTP06_35800 [BDH70131.1]
GT87 (3): MTP06_36320 (fragment) [BDH70183.1]; MTP06_14300 [BDH67981.1]; MTP06_16120 [BDH68163.1]
GT119 (4): MTP06_11820 [BDH67733.1]; MTP06_16370 [BDH68188.1]; MTP06_29700 [BDH69521.1]; MTP06_44940 [BDH71045.1]
GTnc (7): MTP06_21760 [BDH68727.1]; MTP06_56950 [BDH72246.1]; MTP06_09000 [BDH67451.1]; MTP06_40690 [BDH70620.1]; MTP06_29160 [BDH69467.1]; MTP06_08670 [BDH67418.1]; MTP06_41140 [BDH70665.1]
PL31 (1): MTP06_10900 [BDH67641.1]
CE1 (1): MTP06_16840 [BDH68235.1]
CE4 (3): MTP06_44780 [BDH71029.1]; MTP06_59630 [BDH72514.1]; MTP06_03050 [BDH66856.1]
CE4+GT2 (1): MTP06_41400 [BDH70691.1]
CE7 (1): MTP06_02120 [BDH66763.1]
CE9 (1): MTP06_35690 [BDH70120.1]
CE14 (2): MTP06_19360 (McA) [BDH68487.1]; MTP06_42990 (MshB) [BDH70850.1]
AA10 (4): MTP06_08780 [BDH67429.1]; MTP06_42470 [BDH70798.1]; MTP06_35670 [BDH70118.1]; MTP06_60110 [BDH72562.1]
CBM2+GH18 (2): MTP06_45310 [BDH71082.1]; MTP06_45300 [BDH71081.1]
CBM5+GH19 (1): MTP06_59860 [BDH72537.1]
CBM6 (2): MTP06_51040 [BDH71655.1]; MTP06_55890 [BDH72140.1]
CBM12 (2): MTP06_19080 [BDH68459.1]; MTP06_19090 [BDH68460.1]
CBM13 (1): MTP06_18380 [BDH68389.1]
CBM32+CBM32+CBM32+GH87 (1): MTP06_17140 [BDH68265.1]
CBM32+GH55 (1): MTP06_51120 [BDH71663.1]
CBM35 (2): MTP06_02410 [BDH66792.1]; MTP06_35640 [BDH70115.1]
CBM48+GH13 (4): MTP06_52650 [BDH71816.1]; MTP06_13320 [BDH67883.1]; MTP06_46100 [BDH71161.1]; MTP06_45960 (Glgb1) [BDH71147.1]
CBM50 (2): MTP06_54200 [BDH71971.1]; MTP06_55490 [BDH72100.1]
CBMnc (3): MTP06_54480 [BDH71999.1]; MTP06_54300 [BDH71981.1]; MTP06_15760 [BDH68127.1]